Organism: Oryza alta
Source: MapMan bin assignment (PLAZA 5.0)

Component (4):
GWHGAZTO001975, GWHGAZTO023554, GWHGAZTO081339, GWHGAZTO093180

Component (4):
GWHGAZTO023895, GWHGAZTO074059, GWHGAZTO081236, GWHGAZTO093077

Component (4):
GWHGAZTO014437, GWHGAZTO015800, GWHGAZTO065825, GWHGAZTO067645

MapMan bin: Protein biosynthesis > translation initiation > Pre-Initiation Complex (PIC) module > eIF2 Met-tRNA binding factor activity > eIF2 Met-tRNA binding factor complex
Identifier: 17.4.1.2.1
Parent bin: Protein biosynthesis > translation initiation > Pre-Initiation Complex (PIC) module > eIF2 Met-tRNA binding factor activity
Child terms with annotated genes: Protein biosynthesis > translation initiation > Pre-Initiation Complex (PIC) module > eIF2 Met-tRNA binding factor activity > eIF2 Met-tRNA binding factor complex > component eIF2-alpha (4); Protein biosynthesis > translation initiation > Pre-Initiation Complex (PIC) module > eIF2 Met-tRNA binding factor activity > eIF2 Met-tRNA binding factor complex > component eIF2-beta (4); Protein biosynthesis > translation initiation > Pre-Initiation Complex (PIC) module > eIF2 Met-tRNA binding factor activity > eIF2 Met-tRNA binding factor complex > component eIF2-gamma (4)
